Vesicle trafficking > post-Golgi trafficking > vesicle tethering > GARP/EARP complexes
Solanum tuberosum, MapMan bin assignment (PLAZA 5.0)

Identifier: 22.3.4.8
Parent bin: Vesicle trafficking > post-Golgi trafficking > vesicle tethering
Child terms with annotated genes: Vesicle trafficking > post-Golgi trafficking > vesicle tethering > GARP/EARP complexes > component VPS53/HIT1 (2)

Vesicle trafficking > post-Golgi trafficking > vesicle tethering > GARP/EARP complexes > component VPS53/HIT1 (2):
- PGSC0003DMG401012873
- PGSC0003DMG402012873
